L-tyrosine biosynthesis in [Enterobacter] lignolyticus SCF1

Class: Amino-acid biosynthesis. Proteins placed by automatic annotation (unreviewed entries).

Sub-pathway: (4-hydroxyphenyl)pyruvate from prephenate (NAD(+) route)
Step 1 of 1: prephenate dehydrogenase (EC 1.3.1.12); chorismate mutase (EC 5.4.99.5). Genes: Entcl_1152 (E3G7S8)
  prephenate + NAD(+) = 3-(4-hydroxyphenyl)pyruvate + CO2 + NADH [RHEA:13869]
  chorismate = prephenate [RHEA:13897]
